Pyruvate fermentation in Yersinia thracica

Class: Fermentation. Proteins placed by automatic annotation (unreviewed entries).

Sub-pathway: formate from pyruvate
Step 1 of 1: formate C-acetyltransferase (EC 2.3.1.54). Genes: pflB (ERS008472_01147, A0A0T9NUQ9)
  formate + acetyl-CoA = pyruvate + CoA [RHEA:11844]
